Ethanolamine degradation in Paracoccus aminophilus JCM 7686

Class: Amine and polyamine degradation. Proteins placed by automatic annotation (unreviewed entries).

Member: ethanolamine ammonia-lyase (EC 4.3.1.7). Genes: eutC (JCM7686_3344, S5XSE9), eutB (JCM7686_3345, S5Y3Q6)
  ethanolamine = acetaldehyde + NH4(+) [RHEA:15313]
